A KEGG organism pathway
Organism: Odocoileus virginianus (white-tailed deer) (Eukaryotes > Animals > Mammals > Artiodactyla)
Derived from the reference map by orthology, which does not show that the pathway is active here.

## Reaction sequence 1
1) Acetyl-[acyl-carrier protein] + Malonyl-[acyl-carrier protein] => Acetoacetyl-[acp]. Acetyl-[acyl-carrier protein] + Malonyl-[acyl-carrier protein] <=> Acetoacetyl-[acp] + CO2 + Acyl-carrier protein (R04355, EC 2.3.1.179, 2.3.1.85). Catalysed by fatty acid synthase, animal type: FASN (110145577); 3-oxoacyl-[acyl-carrier-protein] synthase II: OXSM (110129895).
2) Acetoacetyl-[acp] <=> (3R)-3-Hydroxybutanoyl-[acyl-carrier protein]. (3R)-3-Hydroxybutanoyl-[acyl-carrier protein] + NADP+ <=> Acetoacetyl-[acp] + NADPH + H+ (R04533, EC 2.3.1.85, 1.1.1.-). Catalysed by fatty acid synthase, animal type: FASN; carbonyl reductase 4 / 3-oxoacyl-[acyl-carrier protein] reductase beta subunit: CBR4 (110144398).
3) (3R)-3-Hydroxybutanoyl-[acyl-carrier protein] <=> But-2-enoyl-[acyl-carrier protein]. (3R)-3-Hydroxybutanoyl-[acyl-carrier protein] <=> But-2-enoyl-[acyl-carrier protein] + H2O (R04428, EC 2.3.1.85, 4.2.1.-). Catalysed by fatty acid synthase, animal type: FASN; 3-hydroxyacyl-thioester dehydratase, animal type: HTD2 (139029595).
4) But-2-enoyl-[acyl-carrier protein] <=> Butyryl-[acp]. Butyryl-[acp] + NADP+ <=> But-2-enoyl-[acyl-carrier protein] + NADPH + H+ (R04430, EC 2.3.1.85, 1.3.1.-). Catalysed by fatty acid synthase, animal type: FASN; mitochondrial enoyl-[acyl-carrier protein] reductase / trans-2-enoyl-CoA reductase: MECR (110121939).
5) Butyryl-[acp] + Malonyl-[acyl-carrier protein] => 3-Oxohexanoyl-[acp]. Butyryl-[acp] + Malonyl-[acyl-carrier protein] <=> 3-Oxohexanoyl-[acp] + CO2 + Acyl-carrier protein (R04952, EC 2.3.1.179, 2.3.1.85). Catalysed by fatty acid synthase, animal type: FASN; 3-oxoacyl-[acyl-carrier-protein] synthase II: OXSM.
6) 3-Oxohexanoyl-[acp] <=> (3R)-3-Hydroxyhexanoyl-[acyl-carrier protein]. (3R)-3-Hydroxyhexanoyl-[acyl-carrier protein] + NADP+ <=> 3-Oxohexanoyl-[acp] + NADPH + H+ (R04953, EC 2.3.1.85, 1.1.1.-). Catalysed by fatty acid synthase, animal type: FASN; carbonyl reductase 4 / 3-oxoacyl-[acyl-carrier protein] reductase beta subunit: CBR4.
7) (3R)-3-Hydroxyhexanoyl-[acyl-carrier protein] <=> trans-Hex-2-enoyl-[acp]. (3R)-3-Hydroxyhexanoyl-[acyl-carrier protein] <=> trans-Hex-2-enoyl-[acp] + H2O (R04954, EC 2.3.1.85, 4.2.1.-). Catalysed by fatty acid synthase, animal type: FASN; 3-hydroxyacyl-thioester dehydratase, animal type: HTD2.
8) trans-Hex-2-enoyl-[acp] <=> Hexanoyl-[acp]. Hexanoyl-[acp] + NADP+ <=> trans-Hex-2-enoyl-[acp] + NADPH + H+ (R04956, EC 2.3.1.85, 1.3.1.-). Catalysed by fatty acid synthase, animal type: FASN; mitochondrial enoyl-[acyl-carrier protein] reductase / trans-2-enoyl-CoA reductase: MECR.
9) Hexanoyl-[acp] + Malonyl-[acyl-carrier protein] => 3-Oxooctanoyl-[acp]. Hexanoyl-[acp] + Malonyl-[acyl-carrier protein] <=> 3-Oxooctanoyl-[acp] + CO2 + Acyl-carrier protein (R04957, EC 2.3.1.179, 2.3.1.85). Catalysed by fatty acid synthase, animal type: FASN; 3-oxoacyl-[acyl-carrier-protein] synthase II: OXSM.
10) 3-Oxooctanoyl-[acp] <=> (3R)-3-Hydroxyoctanoyl-[acyl-carrier protein]. (3R)-3-Hydroxyoctanoyl-[acyl-carrier protein] + NADP+ <=> 3-Oxooctanoyl-[acp] + NADPH + H+ (R04536, EC 2.3.1.85, 1.1.1.-). Catalysed by fatty acid synthase, animal type: FASN; carbonyl reductase 4 / 3-oxoacyl-[acyl-carrier protein] reductase beta subunit: CBR4.
11) (3R)-3-Hydroxyoctanoyl-[acyl-carrier protein] <=> trans-Oct-2-enoyl-[acp]. (3R)-3-Hydroxyoctanoyl-[acyl-carrier protein] <=> trans-Oct-2-enoyl-[acp] + H2O (R04537, EC 2.3.1.85, 4.2.1.-). Catalysed by fatty acid synthase, animal type: FASN; 3-hydroxyacyl-thioester dehydratase, animal type: HTD2.
12) trans-Oct-2-enoyl-[acp] <=> Octanoyl-[acp]. Octanoyl-[acp] + NADP+ <=> trans-Oct-2-enoyl-[acp] + NADPH + H+ (R04959, EC 2.3.1.85, 1.3.1.-). Catalysed by fatty acid synthase, animal type: FASN; mitochondrial enoyl-[acyl-carrier protein] reductase / trans-2-enoyl-CoA reductase: MECR.
13) Octanoyl-[acp] + Malonyl-[acyl-carrier protein] => 3-Oxodecanoyl-[acp]. Octanoyl-[acp] + Malonyl-[acyl-carrier protein] <=> 3-Oxodecanoyl-[acp] + CO2 + Acyl-carrier protein (R04960, EC 2.3.1.179, 2.3.1.85). Catalysed by fatty acid synthase, animal type: FASN; 3-oxoacyl-[acyl-carrier-protein] synthase II: OXSM.
14) 3-Oxodecanoyl-[acp] <=> (3R)-3-Hydroxydecanoyl-[acyl-carrier protein]. (3R)-3-Hydroxydecanoyl-[acyl-carrier protein] + NADP+ <=> 3-Oxodecanoyl-[acp] + NADPH (R04534, EC 2.3.1.85, 1.1.1.-). Catalysed by fatty acid synthase, animal type: FASN; carbonyl reductase 4 / 3-oxoacyl-[acyl-carrier protein] reductase beta subunit: CBR4.
15) (3R)-3-Hydroxydecanoyl-[acyl-carrier protein] <=> trans-Dec-2-enoyl-[acp]. (3R)-3-Hydroxydecanoyl-[acyl-carrier protein] <=> trans-Dec-2-enoyl-[acp] + H2O (R04535, EC 2.3.1.85, 4.2.1.-). Catalysed by fatty acid synthase, animal type: FASN; 3-hydroxyacyl-thioester dehydratase, animal type: HTD2.
16) trans-Dec-2-enoyl-[acp] <=> Decanoyl-[acp]. Decanoyl-[acp] + NADP+ <=> trans-Dec-2-enoyl-[acp] + NADPH + H+ (R04962, EC 2.3.1.85, 1.3.1.-). Catalysed by fatty acid synthase, animal type: FASN; mitochondrial enoyl-[acyl-carrier protein] reductase / trans-2-enoyl-CoA reductase: MECR.
17) Decanoyl-[acp] + Malonyl-[acyl-carrier protein] => 3-Oxododecanoyl-[acp]. Decanoyl-[acp] + Malonyl-[acyl-carrier protein] <=> 3-Oxododecanoyl-[acp] + CO2 + Acyl-carrier protein (R04963, EC 2.3.1.179, 2.3.1.85). Catalysed by fatty acid synthase, animal type: FASN; 3-oxoacyl-[acyl-carrier-protein] synthase II: OXSM.
18) 3-Oxododecanoyl-[acp] <=> (3R)-3-Hydroxydodecanoyl-[acyl-carrier protein]. (3R)-3-Hydroxydodecanoyl-[acyl-carrier protein] + NADP+ <=> 3-Oxododecanoyl-[acp] + NADPH + H+ (R04964, EC 2.3.1.85, 1.1.1.-). Catalysed by fatty acid synthase, animal type: FASN; carbonyl reductase 4 / 3-oxoacyl-[acyl-carrier protein] reductase beta subunit: CBR4.
19) (3R)-3-Hydroxydodecanoyl-[acyl-carrier protein] <=> trans-Dodec-2-enoyl-[acp]. (3R)-3-Hydroxydodecanoyl-[acyl-carrier protein] <=> trans-Dodec-2-enoyl-[acp] + H2O (R04965, EC 2.3.1.85, 4.2.1.-). Catalysed by fatty acid synthase, animal type: FASN; 3-hydroxyacyl-thioester dehydratase, animal type: HTD2.
20) trans-Dodec-2-enoyl-[acp] <=> Dodecanoyl-[acyl-carrier protein]. Dodecanoyl-[acyl-carrier protein] + NADP+ <=> trans-Dodec-2-enoyl-[acp] + NADPH + H+ (R04725, EC 2.3.1.85, 1.3.1.-). Catalysed by fatty acid synthase, animal type: FASN; mitochondrial enoyl-[acyl-carrier protein] reductase / trans-2-enoyl-CoA reductase: MECR.
21) Dodecanoyl-[acyl-carrier protein] + Malonyl-[acyl-carrier protein] => 3-Oxotetradecanoyl-[acp]. Dodecanoyl-[acyl-carrier protein] + Malonyl-[acyl-carrier protein] <=> 3-Oxotetradecanoyl-[acp] + CO2 + Acyl-carrier protein (R04726, EC 2.3.1.179, 2.3.1.85). Catalysed by fatty acid synthase, animal type: FASN; 3-oxoacyl-[acyl-carrier-protein] synthase II: OXSM.
22) 3-Oxotetradecanoyl-[acp] <=> (3R)-3-Hydroxytetradecanoyl-[acyl-carrier protein]. (3R)-3-Hydroxytetradecanoyl-[acyl-carrier protein] + NADP+ <=> 3-Oxotetradecanoyl-[acp] + NADPH + H+ (R04566, EC 2.3.1.85, 1.1.1.-). Catalysed by fatty acid synthase, animal type: FASN; carbonyl reductase 4 / 3-oxoacyl-[acyl-carrier protein] reductase beta subunit: CBR4.
23) (3R)-3-Hydroxytetradecanoyl-[acyl-carrier protein] <=> trans-Tetradec-2-enoyl-[acp]. (3R)-3-Hydroxytetradecanoyl-[acyl-carrier protein] <=> trans-Tetradec-2-enoyl-[acp] + H2O (R04568, EC 2.3.1.85, 4.2.1.-). Catalysed by fatty acid synthase, animal type: FASN; 3-hydroxyacyl-thioester dehydratase, animal type: HTD2.
24) trans-Tetradec-2-enoyl-[acp] <=> Tetradecanoyl-[acp]. Tetradecanoyl-[acp] + NADP+ <=> trans-Tetradec-2-enoyl-[acp] + NADPH + H+ (R04967, EC 2.3.1.85, 1.3.1.-). Catalysed by fatty acid synthase, animal type: FASN; mitochondrial enoyl-[acyl-carrier protein] reductase / trans-2-enoyl-CoA reductase: MECR.
25) Tetradecanoyl-[acp] + Malonyl-[acyl-carrier protein] => 3-Oxohexadecanoyl-[acp]. Tetradecanoyl-[acp] + Malonyl-[acyl-carrier protein] <=> 3-Oxohexadecanoyl-[acp] + CO2 + Acyl-carrier protein (R04968, EC 2.3.1.179, 2.3.1.85). Catalysed by fatty acid synthase, animal type: FASN; 3-oxoacyl-[acyl-carrier-protein] synthase II: OXSM.
26) 3-Oxohexadecanoyl-[acp] <=> (3R)-3-Hydroxypalmitoyl-[acyl-carrier protein]. (3R)-3-Hydroxypalmitoyl-[acyl-carrier protein] + NADP+ <=> 3-Oxohexadecanoyl-[acp] + NADPH + H+ (R04543, EC 2.3.1.85, 1.1.1.-). Catalysed by fatty acid synthase, animal type: FASN; carbonyl reductase 4 / 3-oxoacyl-[acyl-carrier protein] reductase beta subunit: CBR4.
27) (3R)-3-Hydroxypalmitoyl-[acyl-carrier protein] <=> trans-Hexadec-2-enoyl-[acp]. (3R)-3-Hydroxypalmitoyl-[acyl-carrier protein] <=> trans-Hexadec-2-enoyl-[acp] + H2O (R04544, EC 2.3.1.85, 4.2.1.-). Catalysed by fatty acid synthase, animal type: FASN; 3-hydroxyacyl-thioester dehydratase, animal type: HTD2.
28) trans-Hexadec-2-enoyl-[acp] <=> Hexadecanoyl-[acp]. Hexadecanoyl-[acp] + NADP+ <=> trans-Hexadec-2-enoyl-[acp] + NADPH + H+ (R04970, EC 2.3.1.85, 1.3.1.-). Catalysed by fatty acid synthase, animal type: FASN; mitochondrial enoyl-[acyl-carrier protein] reductase / trans-2-enoyl-CoA reductase: MECR.

## Reaction sequence 2
1) Acetyl-CoA <=> Malonyl-CoA. ATP + Acetyl-CoA + HCO3- <=> ADP + Orthophosphate + Malonyl-CoA (R00742, EC 6.4.1.2). Catalysed by acetyl-CoA carboxylase / biotin carboxylase 2: ACACB (110146411); acetyl-CoA carboxylase / biotin carboxylase 1: ACACA (110132057).
2) Malonyl-CoA => Malonyl-[acyl-carrier protein]. Malonyl-CoA + Acyl-carrier protein <=> CoA + Malonyl-[acyl-carrier protein] (R01626, EC 2.3.1.39, 2.3.1.85). Catalysed by [acyl-carrier-protein] S-malonyltransferase: MCAT (110130822); fatty acid synthase, animal type: FASN.
3) From the substrate of step 1: Acetyl-CoA => Acetyl-[acyl-carrier protein]. Acetyl-CoA + Acyl-carrier protein <=> CoA + Acetyl-[acyl-carrier protein] (R01624, EC 2.3.1.85). Catalysed by fatty acid synthase, animal type: FASN.
4) Acetyl-[acyl-carrier protein] + Malonyl-[acyl-carrier protein] => Acetoacetyl-[acp]. Reaction R04355 (FASN, OXSM), as in step 1 of reaction sequence 1.

## Further reactions
- Hexadecanoic acid => Palmitoyl-CoA. ATP + Hexadecanoic acid + CoA <=> AMP + Palmitoyl-CoA + Diphosphate (R01280, EC 6.2.1.3). Catalysed by long-chain-fatty-acid---CoA ligase: ACSL4 (110133002), ACSL5 (110133960), ACSL1 (110134457), ACSL3 (110141299), ACSL6 (110146219); long-chain-fatty-acid---CoA ligase: ACSBG1 (110131330), ACSBG2 (110152962).
- Acyl-[acyl-carrier protein] + Malonyl-[acyl-carrier protein] => 3-Oxoacyl-[acyl-carrier protein]. Acyl-[acyl-carrier protein] + Malonyl-[acyl-carrier protein] <=> 3-Oxoacyl-[acyl-carrier protein] + CO2 + Acyl-carrier protein (R02768, EC 2.3.1.179). Catalysed by 3-oxoacyl-[acyl-carrier-protein] synthase II: OXSM.
- 3-Oxoacyl-[acyl-carrier protein] <=> (3R)-3-Hydroxyacyl-[acyl-carrier protein]. (3R)-3-Hydroxyacyl-[acyl-carrier protein] + NADP+ <=> 3-Oxoacyl-[acyl-carrier protein] + NADPH + H+ (R02767, EC 1.1.1.-). Catalysed by carbonyl reductase 4 / 3-oxoacyl-[acyl-carrier protein] reductase beta subunit: CBR4.
- (3R)-3-Hydroxyacyl-[acyl-carrier protein] <=> trans-2,3-Dehydroacyl-[acyl-carrier protein]. (3R)-3-Hydroxyacyl-[acyl-carrier protein] <=> trans-2,3-Dehydroacyl-[acyl-carrier protein] + H2O (R10208, EC 4.2.1.-). Catalysed by 3-hydroxyacyl-thioester dehydratase, animal type: HTD2.
- trans-2,3-Dehydroacyl-[acyl-carrier protein] <=> Acyl-[acyl-carrier protein]. Acyl-[acyl-carrier protein] + NADP+ <=> trans-2,3-Dehydroacyl-[acyl-carrier protein] + NADPH + H+ (R01404, EC 1.3.1.-). Catalysed by fatty acid synthase, animal type: FASN; mitochondrial enoyl-[acyl-carrier protein] reductase / trans-2-enoyl-CoA reductase: MECR.
- Hexadecanoyl-[acp] + Malonyl-[acyl-carrier protein] => 3-Oxostearoyl-[acp]. Hexadecanoyl-[acp] + Malonyl-[acyl-carrier protein] <=> 3-Oxostearoyl-[acp] + Acyl-carrier protein + CO2 (R07762, EC 2.3.1.179). Catalysed by 3-oxoacyl-[acyl-carrier-protein] synthase II: OXSM.
- Octanoyl-[acp] => Octanoic acid. Octanoyl-[acp] + H2O <=> Acyl-carrier protein + Octanoic acid (R08157, EC 3.1.2.21). Catalysed by medium-chain acyl-[acyl-carrier-protein] hydrolase: OLAH (110129794).
- Decanoyl-[acp] => Decanoic acid. Decanoyl-[acp] + H2O <=> Acyl-carrier protein + Decanoic acid (R08158, EC 3.1.2.21). Catalysed by medium-chain acyl-[acyl-carrier-protein] hydrolase: OLAH.
- Dodecanoyl-[acyl-carrier protein] => Dodecanoic acid. Dodecanoyl-[acyl-carrier protein] + H2O <=> Acyl-carrier protein + Dodecanoic acid (R04014, EC 3.1.2.21). Catalysed by medium-chain acyl-[acyl-carrier-protein] hydrolase: OLAH.
- Tetradecanoyl-[acp] => Tetradecanoic acid. Tetradecanoyl-[acp] + H2O <=> Acyl-carrier protein + Tetradecanoic acid (R08159, EC 3.1.2.14). Catalysed by fatty acid synthase, animal type: FASN.
- Hexadecanoyl-[acp] => Hexadecanoic acid. Hexadecanoyl-[acp] + H2O <=> Acyl-carrier protein + Hexadecanoic acid (R01706, EC 2.3.1.85). Catalysed by fatty acid synthase, animal type: FASN.
- Malonyl-CoA + Acetyl-CoA => Long-chain fatty acid. Acetyl-CoA + n Malonyl-CoA + 2n NADPH + 2n H+ <=> Long-chain fatty acid + n CO2 + 2n NADP+ + (n+1) CoA + n H2O (R05188, EC 2.3.1.85). Catalysed by fatty acid synthase, animal type: FASN.
- Long-chain fatty acid => Long-chain acyl-CoA. ATP + Long-chain fatty acid + CoA <=> AMP + Diphosphate + Long-chain acyl-CoA (R00390, EC 6.2.1.3). Catalysed by long-chain-fatty-acid---CoA ligase: ACSL4, ACSL5, ACSL1, ACSL3, ACSL6; long-chain-fatty-acid---CoA ligase: ACSBG1, ACSBG2.
- Malonate => Malonyl-CoA. ATP + Malonate + CoA <=> AMP + Diphosphate + Malonyl-CoA (R12300, EC 6.2.1.76, 6.2.1.-). Catalysed by malonyl-CoA/methylmalonyl-CoA synthetase: ACSF3 (110132103).
- Long-chain acyl-[acyl-carrier protein] => Long-chain fatty acid. Long-chain acyl-[acyl-carrier protein] + H2O <=> Acyl-carrier protein + Long-chain fatty acid (R12329, EC 3.1.2.21). Catalysed by medium-chain acyl-[acyl-carrier-protein] hydrolase: OLAH.

## Other genes on the map
- HSD17B8 (110130159): 17beta-estradiol 17-dehydrogenase / 3alpha(17beta)-hydroxysteroid dehydrogenase (NAD+) / 3-oxoacyl-[acyl-carrier protein] reductase alpha subunit [K13370; EC 1.1.1.62, 1.1.1.239]

This pathway is Fatty acid biosynthesis - Odocoileus virginianus (white-tailed deer).
KEGG pathway ovr00061
Class: Metabolism > Lipid metabolism

## Modules complete in this genome
- beta-Oxidation, acyl-CoA synthesis (M00086)
- Fatty acid biosynthesis, initiation (M00082)
- Fatty acid biosynthesis, elongation (M00083)
- Fatty acid biosynthesis in mitochondria, animals (M00873)
